Organism: Musa acuminata
Source: MapMan bin assignment (PLAZA 5.0)

Genes assigned to this bin (3):
- Ma02_g20970
- Ma05_g06820
- Ma07_g14950

MapMan bin: RNA biosynthesis > RNA polymerase II-dependent transcription > transcription initiation > TFIIa basal transcription factor heterodimer > large subunit
Identifier: 15.3.3.1.1
Parent bin: RNA biosynthesis > RNA polymerase II-dependent transcription > transcription initiation > TFIIa basal transcription factor heterodimer
